Pathway: O-Antigen repeat unit biosynthesis - Alistipes indistinctus
KEGG pathway ait00542
Organism: Alistipes indistinctus (Prokaryotes > Bacteria > Bacteroidota > Alistipes)
Genes are placed on KEGG's reference pathway by orthology. The organism may not use every step.
Class: Metabolism > Glycan biosynthesis and metabolism

[Genes]
  AI2BBH_03200: undecaprenyl-phosphate alpha-N-acetylglucosaminyl 1-phosphate transferase [K02851; EC 2.7.8.33, 2.7.8.35]
  AI2BBH_05450: undecaprenyl-phosphate alpha-N-acetylglucosaminyl 1-phosphate transferase [K02851; EC 2.7.8.33, 2.7.8.35]
